AGORA2 Porphyromonas gingivicanis JCM 15907: Vitamin B12 metabolism
Organism: Porphyromonas gingivicanis JCM 15907
6 reactions and 1 gene.
Reactions are grouped by the subsystem they have in other AGORA2 strains.

1. Cobinamide adenyltransferase, EC 2.5.1.17
   ATP + Cobinamide + H+ <-> Adenosyl cobinamide + triphosphate(5-)  (cytoplasm)
   MetaNetX MNXR81868

2. Adenosyl cobinamide kinase, EC 2.7.1.156
   Adenosyl cobinamide + ATP -> Adenosyl cobinamide phosphate + ADP + H+  (cytoplasm)
   MetaNetX MNXR81559

3. Adenosyl cobinamide phosphate guanyltransferase, EC 2.7.1.156
   Adenosyl cobinamide phosphate + GTP + H+ -> Adenosine-GDP-cobinamide + Diphosphate  (cytoplasm)
   MetaNetX MNXR356

4. Adenosylcobalamin 5-phosphate synthase, EC 3.1.3.73
   Adenosine-GDP-cobinamide + N1-(alpha-D-ribosyl)-5,6-dimethylbenzimidazole -> Adenosylcobalamin + GMP + H+  (cytoplasm)
   MetaNetX MNXR81563

5. Oxygen Independent coproporphyrinogen-III oxidase, EC 1.3.99.22
   2 S-Adenosyl-L-methionine + Coproporphyrinogen III -> 2 CO2 + 2 5-Deoxyadenosine + 2 L-methionine + Protoporphyrinogen IX  (cytoplasm)
   MetaNetX MNXR1273

6. alpha-ribazole 5-phosphate phosphatase, EC 3.1.3.-
   N1-(5-Phospho-alpha-D-ribosyl)-5,6-dimethylbenzimidazole + H2O -> phosphate + N1-(alpha-D-ribosyl)-5,6-dimethylbenzimidazole  (cytoplasm)
   Genes: JCM15907_RS01850
   MetaNetX MNXR4671